Organism: Catharanthus roseus
Source: CroseusCyc enzyme list, placed on PMN pathways by enzyme name (computationally predicted pathway/genome database)

Reactions in order:
1. a 2,3,4-saturated (3R)-3-hydroxyacyl-CoA <=> a 2,3,4-saturated (3S)-3-hydroxyacyl-CoA (EC 5.1.2.3)
   enzyme: 3-hydroxybutyryl-CoA epimerase, encoded by CRO_137289, CRO_119159, CRO_119160, CRO_109086, CRO_119660
2. a 2,3,4-saturated (3R)-3-hydroxyacyl-CoA => a (2E)-2-enoyl-CoA + H2O (EC 4.2.1.119)
   enzyme: D-specific enoyl-CoA hydratase, encoded by CRO_130650, CRO_132305, CRO_114708
3. a (2E,4Z)-2,4-dienoyl-CoA + NADPH + H+ => a (3E)-3-enoyl-CoA + NADP+ (EC 1.3.1.124)
   enzyme: 2,4-dienoyl-CoA reductase, encoded by CRO_138661
4. a (3E)-3-enoyl-CoA <=> a (2E)-2-enoyl-CoA (EC 5.3.3.8)
   enzyme: enoyl-CoA isomerase, encoded by CRO_122624, CRO_124102, CRO_137289, CRO_127122, CRO_119159, CRO_119160, CRO_109086, CRO_120533, CRO_120536, CRO_119660, CRO_133361
5. a (2E)-2-enoyl-CoA + H2O <=> a 2,3,4-saturated (3S)-3-hydroxyacyl-CoA (EC 4.2.1.17)
   enzyme: enoyl-CoA hydratase, encoded by CRO_103161, CRO_103162, CRO_124102, CRO_137289, CRO_119159, CRO_119160, CRO_112867, CRO_109086, CRO_119660
   follows step 2

Genes (18): CRO_137289, CRO_119159, CRO_119160, CRO_109086, CRO_119660, CRO_130650, CRO_132305, CRO_114708, CRO_138661, CRO_122624, CRO_124102, CRO_127122, CRO_120533, CRO_120536, CRO_133361, CRO_103161, CRO_103162, CRO_112867

Pathway name: unsaturated, even numbered fatty acid β-oxidation

Identifier: PWY-5138
Synonyms: fatty acid β-oxidation IV (unsaturated, even number)
Pathway class: Fatty Acid Degradation
Evidence in the reference record: computational

Summary (from the reference record of this pathway):
Some of the most prevalent fatty acids in lipid storage tissues, such as linoleate and α-linolenate, contain cis-double bonds on even-numbered carbons. When such fatty acids are processed by the first enzyme of the core β-oxidation pathway, short-chain acyl-CoA oxidase (see fatty acid β-oxidation II (peroxisome)), they are converted into a (2E,4Z)-2,4-dienoyl-CoA. This intermediate cannot proceed directly through the core β-oxidation pathway, and must be processed via either of two alternative routes. In the first route a (2E,4Z)-2,4-dienoyl-CoA enters the so called reductase/isomerase pathway, which involves the enzymes 2,4-dienoyl-CoA reductase and delta-3, delta2-enoyl-CoA isomerase. In this route the dienoyl-CoA is converted to a (2E)-2-enoyl-CoA, which can be processed further by the core β-oxidation pathway. Alternatively, a (2E,4Z)-2,4-dienoyl-CoA can be converted to a (2Z)-2-enoyl-CoA through one more cycle of core beta-oxidation pathway. A cis-2-enoyl-CoA cannot be completely degraded via the core β-oxidation pathway since its hydratation yields a 2,3,4-saturated (3R)-3-hydroxyacyl-CoA which is not a substrate for ENZRXN-12592. Thus, the D-3-hydroxyacyl-CoA enters the so called epimerase pathway that involves converting a 2,3,4-saturated (3R)-3-hydroxyacyl-CoA to a 2,3,4-saturated (3S)-3-hydroxyacyl-CoA by ENZRXN-12606. Alternatively, this conversion can be performed by two stereo-specific enoyl-CoA hydratases. The L-3-hydroxyacyl-CoA then returns to the core β-oxidation pathway for complete degradation. The ENZRXN-12609 and ENZRXN-12606 activities, together with two enzyme activities also found in the core β-oxidation pathway, namely ENZRXN-12601 (2-enoyl-CoA hydratase I) and ENZRXN-12592, are attributed to a single multifunctional protein (MFP). Studies in Cucumis sativus cotyledon suggested the epimerase pathway is much more effective than the reductase/isomerase pathway [PMID 1879422], whereas studies in Arabidopsis thaliana indicated that both pathways have a similar contribution [PMID 11080293].
